Zzz3
Organism: Rattus norvegicus (translated from human by orthology)
Evidence: text mining, prediction, high-throughput screens or automatic expansion of pathway diagrams; not curated as such by hand
Identifier: M0R9X4

Text-mined or predicted regulation:
- Transcription factors without a cited paper, each regulates transcription of Zzz3: A0A8I5ZMQ8 [ARACNe-GTEx, PAZAR, DoRothEA confidence D]; A0A8I6AE94 [ARACNe-GTEx, ReMap, DoRothEA confidence C]; A6HJD2 [ENCODE-proximal]; A6IQQ6, A6KIC0, Sox9, Tgif2 [ReMap, DoRothEA confidence D]; A6JMJ5 [ARACNe-GTEx, ENCODE-proximal, HOCOMOCO, JASPAR, ReMap, DoRothEA confidence B]; E2f4, Egr1, Foxa1, Gata3, Hnf4a, Mitf, Tfap2c [PAZAR, DoRothEA confidence D]; Ets1 [ENCODE-proximal, PAZAR, DoRothEA confidence D]